# Protein modification > glycosylation > N-linked glycosylation > oligosaccharyl transferase (OST) complex > component OST4

Organism: Spirodela polyrhiza
Source: MapMan bin assignment (MapMan store resource 545)

Genes assigned to this bin (1):
- spipo5g0032900

Identifier: 18.1.1.5.4
Parent bin: Protein modification > glycosylation > N-linked glycosylation > oligosaccharyl transferase (OST) complex
